Aminobenzoate degradation in Lactococcus garvieae TB25
Subsystem of AGORA2 Lactococcus garvieae TB25, a genome-scale metabolic model of Lactococcus garvieae TB25, version 2.01. It holds 3 reactions and 2 genes.
Reactions are grouped by the subsystem they have in other AGORA2 strains.

reaction | equation | compartment | EC | gene rule | PMID
4-Nitrophenyl phosphate phosphohydrolase | 4-nitrophenyl phosphate(2-) + Water → proton + hydrogenphosphate + 4-Hydroxynitrobenzene, p-Nitrophenol | cytoplasm | 3.1.3.1, 3.1.3.2, 3.1.3.41 | WP_035004001.1 | -
4-aminobenzoate,NADPH:oxygen oxidoreductase (1-hydroxylating, decarboxylating) | 4-Aminobenzoate + 2 proton + Nicotinamide adenine dinucleotide phosphate - reduced + O2 → 4-Aminophenol + Carbon dioxide + Water + Nicotinamide adenine dinucleotide phosphate | cytoplasm | - | KS7_RS0108075 | -
4-aminobenzoate,NADH:oxygen oxidoreductase (1-hydroxylating, decarboxylating) | 4-Aminobenzoate + 2 proton + Nicotinamide adenine dinucleotide - reduced + O2 → 4-Aminophenol + Carbon dioxide + Water + Nicotinamide adenine dinucleotide | cytoplasm | - | KS7_RS0108075 | -